Pathway: Steroid biosynthesis - Trichophyton benhamiae
KEGG pathway abe00100
Organism: Trichophyton benhamiae (Eukaryotes > Fungi > Ascomycetes > Eurotiomycetes)
Genes are placed on KEGG's reference pathway by orthology. The organism may not use every step.
Class: Metabolism > Lipid metabolism

## Ergocalciferol biosynthesis, FPP => ergosterol/ergocalciferol (module M00102, partly present)
1. trans,trans-Farnesyl diphosphate => Presqualene diphosphate. 2 trans,trans-Farnesyl diphosphate <=> Diphosphate + Presqualene diphosphate (R00702, EC 2.5.1.21). Catalysed by farnesyl-diphosphate farnesyltransferase: ARB_06257.
2. Presqualene diphosphate => Squalene. Presqualene diphosphate + NADPH + H+ <=> Diphosphate + Squalene + NADP+ (R02872, EC 2.5.1.21). Catalysed by farnesyl-diphosphate farnesyltransferase: ARB_06257.
3. Squalene => (S)-2,3-Epoxysqualene. Squalene + Oxygen + [Reduced NADPH---hemoprotein reductase] <=> (S)-2,3-Epoxysqualene + [Oxidized NADPH---hemoprotein reductase] + H2O (R02874, EC 1.14.14.17). Catalysed by squalene monooxygenase: ARB_06092.
4. (S)-2,3-Epoxysqualene <=> Lanosterol (R03199, EC 5.4.99.7). Catalysed by lanosterol synthase: ARB_06777.
5. Lanosterol => 4,4-Dimethyl-5alpha-cholesta-8,14,24-trien-3beta-ol. Lanosterol + 3 [Reduced NADPH---hemoprotein reductase] + 3 Oxygen <=> 4,4-Dimethyl-5alpha-cholesta-8,14,24-trien-3beta-ol + Formate + 3 [Oxidized NADPH---hemoprotein reductase] + 4 H2O (R05640, EC 1.14.14.154). Catalysed by sterol 14alpha-demethylase: ARB_00950, ARB_05314.
6. 4,4-Dimethyl-5alpha-cholesta-8,14,24-trien-3beta-ol => 14-Demethyllanosterol. 14-Demethyllanosterol + NADP+ <=> 4,4-Dimethyl-5alpha-cholesta-8,14,24-trien-3beta-ol + NADPH + H+ (R05639, EC 1.3.1.70). Catalysed by Delta14-sterol reductase: ARB_00813, ARB_05648.
7. 14-Demethyllanosterol => 4alpha-Methylzymosterol-4-carboxylate. Reaction R07509. No gene is listed for this step.
8. 4alpha-Methylzymosterol-4-carboxylate => 3-Keto-4-methylzymosterol. 4alpha-Methylzymosterol-4-carboxylate + NADP+ <=> 3-Keto-4-methylzymosterol + NADPH + H+ + CO2 (R07494, EC 1.1.1.170). Catalysed by sterol-4alpha-carboxylate 3-dehydrogenase (decarboxylating): ARB_07982, ARB_03639.
9. 3-Keto-4-methylzymosterol => 4alpha-Methylzymosterol. 3-Keto-4-methylzymosterol + NADPH + H+ <=> 4alpha-Methylzymosterol + NADP+ (R07495, EC 1.1.1.270). Catalysed by 3-keto steroid reductase: ARB_02354.
10. 4alpha-Methylzymosterol => 4alpha-Carboxy-5alpha-cholesta-8,24-dien-3beta-ol. Reaction R12403. No gene is listed for this step.
11. 4alpha-Carboxy-5alpha-cholesta-8,24-dien-3beta-ol => Zymosterone. 4alpha-Carboxy-5alpha-cholesta-8,24-dien-3beta-ol + NADP+ <=> Zymosterone + NADPH + H+ + CO2 (R12404, EC 1.1.1.170). Catalysed by sterol-4alpha-carboxylate 3-dehydrogenase (decarboxylating): ARB_07982, ARB_03639.
12. Zymosterone => Zymosterol. Zymosterone + NADPH + H+ <=> Zymosterol + NADP+ (R12405, EC 1.1.1.270). Catalysed by 3-keto steroid reductase: ARB_02354.
13. Zymosterol => Fecosterol. S-Adenosyl-L-methionine + Zymosterol <=> S-Adenosyl-L-homocysteine + Fecosterol (R04427, EC 2.1.1.41). Catalysed by sterol 24-C-methyltransferase: ARB_05210, ARB_05997.
14. Fecosterol <=> Episterol (R07497). Catalysed by C-8 sterol isomerase: ARB_00369.
15. Episterol => 5-Dehydroepisterol. Episterol + 2 Ferrocytochrome b5 + Oxygen + 2 H+ <=> 5-Dehydroepisterol + 2 Ferricytochrome b5 + 2 H2O (R07491, EC 1.14.19.20). Catalysed by Delta7-sterol 5-desaturase: ARB_04289, ARB_05812.
16. 5-Dehydroepisterol => Ergosta-5,7,22,24(28)-tetraen-3beta-ol. 5-Dehydroepisterol + NADPH + H+ + Oxygen <=> Ergosta-5,7,22,24(28)-tetraen-3beta-ol + NADP+ + 2 H2O (R07506, EC 1.14.19.41). Catalysed by sterol 22-desaturase: ARB_03814.
17. Ergosta-5,7,22,24(28)-tetraen-3beta-ol => Ergosterol. Ergosterol + NADP+ <=> Ergosta-5,7,22,24(28)-tetraen-3beta-ol + NADPH + H+ (R05641, EC 1.3.1.71). Catalysed by Delta24(24(1))-sterol reductase: ARB_04196, ARB_05318.
18. Ergosterol => Vitamin D2. Ergosterol + hn <=> Vitamin D2 (R03677). Non-enzymatic.

## Cholesterol biosynthesis, FPP => cholesterol (module M00101, partly present)
1. trans,trans-Farnesyl diphosphate => Presqualene diphosphate. Reaction R00702 (ARB_06257), as in step 1 of module M00102.
2. Presqualene diphosphate => Squalene. Reaction R02872 (ARB_06257), as in step 2 of module M00102.
3. Squalene => (S)-2,3-Epoxysqualene. Reaction R02874 (ARB_06092), as in step 3 of module M00102.
4. (S)-2,3-Epoxysqualene => Lanosterol. Reaction R03199 (ARB_06777), as in step 4 of module M00102.
5. Lanosterol => 4,4-Dimethyl-5alpha-cholesta-8,14,24-trien-3beta-ol. Reaction R05640 (ARB_00950, ARB_05314), as in step 5 of module M00102.
6. 4,4-Dimethyl-5alpha-cholesta-8,14,24-trien-3beta-ol => 14-Demethyllanosterol. Reaction R05639 (ARB_00813, ARB_05648), as in step 6 of module M00102.
7. 14-Demethyllanosterol => 4alpha-Methylzymosterol-4-carboxylate. Reaction R07509. No gene is listed for this step.
8. 4alpha-Methylzymosterol-4-carboxylate => 3-Keto-4-methylzymosterol. Reaction R07494 (ARB_07982, ARB_03639), as in step 8 of module M00102.
9. 3-Keto-4-methylzymosterol => 4alpha-Methylzymosterol. Reaction R07495 (ARB_02354), as in step 9 of module M00102.
10. 4alpha-Methylzymosterol => 4alpha-Carboxy-5alpha-cholesta-8,24-dien-3beta-ol. Reaction R12403. No gene is listed for this step.
11. 4alpha-Carboxy-5alpha-cholesta-8,24-dien-3beta-ol => Zymosterone. Reaction R12404 (ARB_07982, ARB_03639), as in step 11 of module M00102.
12. Zymosterone => Zymosterol. Reaction R12405 (ARB_02354), as in step 12 of module M00102.
13. Zymosterol <=> 5alpha-Cholest-8-en-3beta-ol. Reaction R07498. No gene is listed for this step.
14. 5alpha-Cholest-8-en-3beta-ol => Lathosterol. Lathosterol <=> 5alpha-Cholest-8-en-3beta-ol (R03353, EC 5.3.3.5). Catalysed by cholestenol Delta-isomerase: ARB_01849.
15. Lathosterol => 7-Dehydrocholesterol. Lathosterol + 2 Ferrocytochrome b5 + Oxygen + 2 H+ <=> 7-Dehydrocholesterol + 2 Ferricytochrome b5 + 2 H2O (R07215, EC 1.14.19.20). Catalysed by Delta7-sterol 5-desaturase: ARB_04289, ARB_05812.
16. 7-Dehydrocholesterol => Cholesterol. Reaction R01451 or R01456. No gene is listed for this step.

## Further reactions
- Cycloartenol => 24-Methylidenecycloartanol. Cycloartenol + S-Adenosyl-L-methionine <=> 24-Methylidenecycloartanol + S-Adenosyl-L-homocysteine (R07481, EC 2.1.1.41). Catalysed by sterol 24-C-methyltransferase: ARB_05210, ARB_05997.
- Obtusifoliol => 4alpha-Methyl-5alpha-ergosta-8,14,24(28)-trien-3beta-ol. Obtusifoliol + 3 [Reduced NADPH---hemoprotein reductase] + 3 Oxygen <=> 4alpha-Methyl-5alpha-ergosta-8,14,24(28)-trien-3beta-ol + Formate + 3 [Oxidized NADPH---hemoprotein reductase] + 4 H2O (R05731, EC 1.14.14.154). Catalysed by sterol 14alpha-demethylase: ARB_00950, ARB_05314.
- 4alpha-Methyl-5alpha-ergosta-8,14,24(28)-trien-3beta-ol => 4alpha-Methylfecosterol. 4alpha-Methyl-5alpha-ergosta-8,14,24(28)-trien-3beta-ol + NADPH + H+ <=> 4alpha-Methylfecosterol + NADP+ (R07483, EC 1.3.1.70). Catalysed by Delta14-sterol reductase: ARB_00813, ARB_05648.
- 4alpha-Methylfecosterol <=> 24-Methylenelophenol (R07484, EC 5.3.3.5). Catalysed by cholestenol Delta-isomerase: ARB_01849.
- Delta7-Avenasterol => 5-Dehydroavenasterol. Delta7-Avenasterol + 2 Ferrocytochrome b5 + Oxygen + 2 H+ <=> 5-Dehydroavenasterol + 2 Ferricytochrome b5 + 2 H2O (R07486, EC 1.14.19.20). Catalysed by Delta7-sterol 5-desaturase: ARB_04289, ARB_05812.
- Episterol => 5,7,24(28)-Ergostatrienol. Episterol + 2 Ferrocytochrome b5 + Oxygen + 2 H+ <=> 5,7,24(28)-Ergostatrienol + 2 Ferricytochrome b5 + 2 H2O (R07505). Catalysed by Delta7-sterol 5-desaturase: ARB_04289, ARB_05812.
- Lanosterol => 4,4-Dimethyl-5alpha-cholesta-8,14,24-trien-3beta-ol. Lanosterol + 6 Reduced ferredoxin + 6 H+ + 3 Oxygen <=> 4,4-Dimethyl-5alpha-cholesta-8,14,24-trien-3beta-ol + Formate + 6 Oxidized ferredoxin + 4 H2O (R12323, EC 1.14.15.36). Catalysed by sterol 14alpha-demethylase: ARB_00950, ARB_05314.
- Zymosterol <=> 5alpha-Cholesta-7,24-dien-3beta-ol (R04804, EC 5.3.3.5). Catalysed by cholestenol Delta-isomerase: ARB_01849.
- Cholesterol <=> Cholesterol ester. Acyl-CoA + Cholesterol <=> CoA + Cholesterol ester (R01461, EC 2.3.1.26). Catalysed by sterol O-acyltransferase: ARB_05568.
- Cholesterol ester => Cholesterol. Cholesterol ester + H2O <=> Cholesterol + Fatty acid (R01462, EC 3.1.1.13). Catalysed by lysosomal acid lipase/cholesteryl ester hydrolase: ARB_00738.

## Compounds on the reference map, across all species
Cholesterol; trans,trans-Farnesyl diphosphate; Squalene; (S)-2,3-Epoxysqualene; 7-Dehydrocholesterol; Lathosterol; Calcidiol; Calcitriol; Ergosterol; Lanosterol; beta-Sitosterol; Campesterol; Desmosterol; Cycloartenol; Obtusifoliol; Cycloeucalenol; Cholesterol ester; Presqualene diphosphate; 5alpha-Cholest-8-en-3beta-ol; Fecosterol; 4alpha-Methylzymosterol; 7-Dehydrodesmosterol; 14-Demethyllanosterol; 24,25-Dihydrolanosterol; Zymosterol; 5alpha-Cholesta-7,24-dien-3beta-ol; Ergosta-5,7,22,24(28)-tetraen-3beta-ol; Vitamin D2; Stigmasterol; Vitamin D3; Secalciferol; Brassicasterol; Isofucosterol; 24-Methylidenecycloartanol; 4,4-Dimethyl-5alpha-cholesta-8,14,24-trien-3beta-ol; 4alpha-Methyl-5alpha-ergosta-8,14,24(28)-trien-3beta-ol; 24-Methylenelophenol; 24-Ethylidenelophenol; 4alpha-Methylfecosterol; Episterol; 5-Dehydroepisterol; 24-Methylenecholesterol; Delta7-Avenasterol; 5-Dehydroavenasterol; 4alpha-Methylzymosterol-4-carboxylate; 3-Keto-4-methylzymosterol; 4,4-Dimethyl-5alpha-cholesta-8-en-3beta-ol; Calcitetrol; 24-epi-Campesterol; 4alpha-Carboxy-5alpha-cholesta-8,24-dien-3beta-ol; 3beta-Hydroxy-4beta,14alpha-dimethyl-9beta,19-cyclo-5alpha-ergost-24(24(1))-en-4alpha-carboxylate; 3beta-Hydroxyergosta-7,24(24(1))-dien-4alpha-carboxylate; 4alpha-Carboxy-stigmasta-7,24(24(1))-dien-3beta-ol; Cycloeucalenone; Episterone; Avenastenone; Zymosterone

## Related pathways
- Terpenoid backbone biosynthesis
